Organism: Carpinus fangiana
Source: MapMan bin assignment (PLAZA 5.0)

Genes assigned to this bin (2):
- Cfa010336
- Cfa020608

MapMan bin: Coenzyme metabolism > tetrahydrofolate metabolism > p-aminobenzoate biosynthesis > aminodeoxychorismate lyase
Identifier: 7.5.1.2
Parent bin: Coenzyme metabolism > tetrahydrofolate metabolism > p-aminobenzoate biosynthesis
